Organism: Rattus norvegicus (translated from human by orthology)

Regulation collected from pathway and interaction resources:
1. A0A0G2JSI8 regulates transcription of [this gene product] [HTRIdb; PMID 20610535]

Target: Plet1
Identifier: Q5HZW7
Protein name: Placenta-expressed transcript 1 protein